Pathway: Pentose phosphate pathway - Corynebacterium fournieri
KEGG pathway cfou00030
Organism: Corynebacterium fournieri (Prokaryotes > Bacteria > Actinomycetota > Corynebacterium)
Derived from the reference map by orthology, which does not show that the pathway is active here.
Class: Metabolism > Carbohydrate metabolism

Pentose phosphate pathway (Pentose phosphate cycle) (module M00004, complete in this genome):
(1) beta-D-Glucose 6-phosphate => D-Glucono-1,5-lactone 6-phosphate. beta-D-Glucose 6-phosphate + NADP+ <=> D-Glucono-1,5-lactone 6-phosphate + NADPH + H+ (R02736, EC 1.1.1.363, 1.1.1.49). Catalysed by glucose-6-phosphate 1-dehydrogenase: zwf (CFOUR_06070). Alternatively: beta-D-Glucose 6-phosphate + NAD+ <=> D-Glucono-1,5-lactone 6-phosphate + NADH + H+ (R10907, EC 1.1.1.363). Catalysed by glucose-6-phosphate 1-dehydrogenase: zwf.
(2) D-Glucono-1,5-lactone 6-phosphate => 6-Phospho-D-gluconate. D-Glucono-1,5-lactone 6-phosphate + H2O <=> 6-Phospho-D-gluconate (R02035, EC 3.1.1.31). Catalysed by 6-phosphogluconolactonase: pgl (CFOUR_06080).
(3) 6-Phospho-D-gluconate => D-Ribulose 5-phosphate. 6-Phospho-D-gluconate + NADP+ <=> D-Ribulose 5-phosphate + CO2 + NADPH + H+ (R01528, EC 1.1.1.44). Catalysed by 6-phosphogluconate dehydrogenase: gndA (CFOUR_05650). Alternatively: 6-Phospho-D-gluconate + NAD+ <=> D-Ribulose 5-phosphate + CO2 + NADH + H+ (R10221, EC 1.1.1.343). Catalysed by 6-phosphogluconate dehydrogenase: gndA.
(4) D-Ribulose 5-phosphate <=> D-Xylulose 5-phosphate (R01529, EC 5.1.3.1). Catalysed by ribulose-phosphate 3-epimerase: rpe (CFOUR_06150).
(5) From the product of step 3: D-Ribulose 5-phosphate <=> D-Ribose 5-phosphate. D-Ribose 5-phosphate <=> D-Ribulose 5-phosphate (R01056, EC 5.3.1.6). Catalysed by ribose 5-phosphate isomerase B: rpiB (CFOUR_08785).
(6) D-Ribose 5-phosphate + D-Xylulose 5-phosphate <=> Sedoheptulose 7-phosphate + D-Glyceraldehyde 3-phosphate. Sedoheptulose 7-phosphate + D-Glyceraldehyde 3-phosphate <=> D-Ribose 5-phosphate + D-Xylulose 5-phosphate (R01641, EC 2.2.1.1). Catalysed by transketolase: tkt (CFOUR_06060).
(7) Sedoheptulose 7-phosphate + D-Glyceraldehyde 3-phosphate <=> D-Erythrose 4-phosphate + D-Fructose 6-phosphate (R08575, EC 2.2.1.2). Catalysed by transaldolase: tal (CFOUR_06065).
(8) D-Erythrose 4-phosphate + D-Xylulose 5-phosphate <=> D-Fructose 6-phosphate + D-Glyceraldehyde 3-phosphate. D-Fructose 6-phosphate + D-Glyceraldehyde 3-phosphate <=> D-Erythrose 4-phosphate + D-Xylulose 5-phosphate (R01067, EC 2.2.1.1). Catalysed by transketolase: tkt.
(9) D-Fructose 6-phosphate <=> alpha-D-Glucose 6-phosphate. alpha-D-Glucose 6-phosphate <=> D-Fructose 6-phosphate (R13199, EC 5.3.1.9). Catalysed by glucose-6-phosphate isomerase: pgi (CFOUR_03245).
(10) alpha-D-Glucose 6-phosphate <=> beta-D-Glucose 6-phosphate (R02739, EC 5.3.1.9). Catalysed by glucose-6-phosphate isomerase: pgi.

Formaldehyde assimilation, ribulose monophosphate pathway (module M00345, partly present):
(1) D-Ribulose 5-phosphate + Formaldehyde <=> D-arabino-Hex-3-ulose 6-phosphate. Reaction R05338. No gene is listed for this step.
(2) D-arabino-Hex-3-ulose 6-phosphate <=> D-Fructose 6-phosphate. Reaction R05339. No gene is listed for this step.
(3) D-Fructose 6-phosphate => D-Fructose 1,6-bisphosphate. ATP + D-Fructose 6-phosphate <=> ADP + D-Fructose 1,6-bisphosphate (R00756, EC 2.7.1.11). Catalysed by ATP-dependent phosphofructokinase / diphosphate-dependent phosphofructokinase: pfkA (CFOUR_04900).
(4) D-Fructose 1,6-bisphosphate <=> D-Glyceraldehyde 3-phosphate. D-Fructose 1,6-bisphosphate <=> Glycerone phosphate + D-Glyceraldehyde 3-phosphate (R01068, EC 4.1.2.13). Catalysed by fructose-bisphosphate aldolase, class I: fda (CFOUR_10520); fructose-bisphosphate aldolase, class II: fba (CFOUR_09865).

Further reactions:
D-Ribose 5-phosphate <=> 5-Phospho-alpha-D-ribose 1-diphosphate. ATP + D-Ribose 5-phosphate <=> AMP + 5-Phospho-alpha-D-ribose 1-diphosphate (R01049, EC 2.7.6.1). Catalysed by ribose-phosphate pyrophosphokinase: prs (CFOUR_03730).
D-Fructose 6-phosphate <=> D-Fructose 1,6-bisphosphate. Diphosphate + D-Fructose 6-phosphate <=> Orthophosphate + D-Fructose 1,6-bisphosphate (R00764, EC 2.7.1.90). Catalysed by ATP-dependent phosphofructokinase / diphosphate-dependent phosphofructokinase: pfkA.
D-Fructose 1,6-bisphosphate => D-Fructose 6-phosphate. D-Fructose 1,6-bisphosphate + H2O <=> D-Fructose 6-phosphate + Orthophosphate (R00762, EC 3.1.3.11). Catalysed by fructose-1,6-bisphosphatase II: glpX (CFOUR_04015).
alpha-D-Glucose 6-phosphate <=> beta-D-Fructose 6-phosphate (R02740, EC 5.3.1.9). Catalysed by glucose-6-phosphate isomerase: pgi.
D-Ribose <=> D-Ribose 5-phosphate. ATP + D-Ribose <=> ADP + D-Ribose 5-phosphate (R01051, EC 2.7.1.15). Catalysed by ribokinase: rbsK (CFOUR_08485).
alpha-D-Ribose 1-phosphate <=> D-Ribose 5-phosphate (R01057, EC 5.4.2.2). Catalysed by phosphoglucomutase: pgm (CFOUR_09090).
Deoxyribose <=> 2-Deoxy-D-ribose 5-phosphate. 2-Deoxy-D-ribose 5-phosphate + ADP <=> Deoxyribose + ATP (R02750, EC 2.7.1.15). Catalysed by ribokinase: rbsK.

Modules complete in this genome:
Pentose phosphate pathway (Pentose phosphate cycle) (M00004)
PRPP biosynthesis, ribose-5P => PRPP (M00005)
Pentose phosphate pathway, oxidative phase, glucose-6P => ribulose-5P (M00006)
Pentose phosphate pathway, non-oxidative phase, fructose-6P => ribose-5P (M00007)
